Amino Acid Metabolism in Hymenobacter swuensis DY53
Subsystem of EMBL GEMs Hymenobacter swuensis DY53, a genome-scale metabolic model of Hymenobacter swuensis DY53. It holds 4 reactions and 3 genes.
The model file names no subsystems; reactions are grouped by the subsystem or pathway that their identifiers have in BiGG, VMH, KEGG or MetaCyc, so a group may be only a fragment of its pathway.

- L-Alanine + H2O + NAD+ => H+ + NADH + Ammonium + Pyruvate in the cytosol. L-alanine dehydrogenase (EC 1.4.1.1), encoded by WP_044001599.1.
- L-Glutamate 5-semialdehyde + H2O + NAD+ => L-Glutamate + 2 H+ + NADH in the cytosol. PUTA3 (EC 1.2.1.88), encoded by WP_044001207.1.
- N2-Acetyl-L-ornithine + L-Glutamate <=> N-Acetyl-L-glutamate + Ornithine in the cytosol. Ornithine transacetylase (EC 2.3.1.35), encoded by WP_081768614.1.
- L-Homoserine + O-Phospho-L-serine => O-Phospho-L-homoserine + L-Serine in the cytosol. Phosphoserine:homoserine phosphotransferase, no gene assigned.